2740517.4 (emmamglass/ProbioticsAndWomensHealth): Valine, leucine and isoleucine biosynthesis
Organism: Pseudomonas urethralis
18 reactions and 17 genes.
The model file names no subsystems; reactions are grouped by the subsystem or pathway that their identifiers have in BiGG, VMH, KEGG or MetaCyc, so a group may be only a fragment of its pathway.
The model names genes by KEGG entries, such as ppg:PputGB1_4678. These are probably homologs, not this organism's own genes.

1. (S)-2-acetolactate pyruvate-lyase (carboxylating), EC 2.2.1.6, 4.1.3.18
   2 Pyruvate + H+ -> CO2 + (2S)-2-hydroxy-2-methyl-3-oxobutanoate  (cytosol)
   Genes: ppg:PputGB1_4678 or ppu:PP_4679 or rub:GBA63_11955 or psv:PVLB_05770 or ppw:PputW619_1035

2. (R)-2,3-Dihydroxy-3-methylbutanoate:NADP+ oxidoreductase (isomerizing), EC 1.1.1.86
   NADPH + H+ + (2S)-2-hydroxy-2-methyl-3-oxobutanoate <-> (2R)-2,3-dihydroxy-3-methylbutanoate + NADP  (cytosol)
   Genes: ppt:PPS_4521

3. (R)-2,3-Dihydroxy-3-methylbutanoate hydro-lyase, EC 4.2.1.9
   (2R)-2,3-dihydroxy-3-methylbutanoate -> H2O + 3-Methyl-2-oxobutanoate  (cytosol)
   Genes: ppu:PP_5128

4. 2-Isopropylmalate Synthase, EC 2.3.3.13, 4.1.3.12
   3-Methyl-2-oxobutanoate + H2O + Acetyl-CoA -> 2-Isopropylmalate + CoA + H+  (cytosol)
   Genes: rim:ROI_02210 or ppb:PPUBIRD1_1075 or tuz:TUZN_1294

5. Isopropylmalate Isomerase, EC 4.2.1.33
   2-Isopropylmalate <-> H2O + 2-Isopropylmaleate  (cytosol)
   Genes: psv:PVLB_07325 or ppu:PP_1985

6. Isopropylmalate Isomerase, EC 4.2.1.33
   3-Isopropylmalate <-> 2-Isopropylmaleate + H2O  (cytosol)
   Genes: psv:PVLB_07325 or ppu:PP_1985

7. Valine--Pyruvate Aminotransferase, EC 2.6.1.66
   Pyruvate + L-Valine <-> L-Alanine + 3-Methyl-2-oxobutanoate  (cytosol)
   Genes: ppw:PputW619_1481 or lhk:LHK_02491 or nei:BG910_00260

8. (S)-2-Acetolactate methylmutase, EC 1.1.1.86, 5.4.99.3
   (2S)-2-hydroxy-2-methyl-3-oxobutanoate <-> 2-Oxo-3-hydroxyisovalerate  (cytosol)
   Genes: ppt:PPS_4521

9. (R)-2,3-Dihydroxy-3-methylbutanoate:NADP+ oxidoreductase, EC 1.1.1.86
   NADP + 2,3-Dihydroxy-isovalerate <-> NADPH + H+ + 2-Oxo-3-hydroxyisovalerate  (cytosol)
   Genes: ppt:PPS_4521

10. (2R,3S)-3-isopropylmalate:NAD+ oxidoreductase, EC 1.1.1.85
   3-Isopropylmalate + NAD <-> 2-isopropyl-3-oxosuccinate + NADH + H+  (cytosol)
   Genes: ppw:PputW619_1551

11. (R)-2,3-Dihydroxy-3-methylpentanoate:NADP+ oxidoreductase, EC 1.1.1.86
   2,3-Dihydroxy-3-methylvalerate + NADP <-> NADPH + H+ + (R)-3-Hydroxy-3-methyl-2-oxopentanoate  (cytosol)
   Genes: ppt:PPS_4521

12. (S)-2-Aceto-2-hydroxybutanoate:NADP+ oxidoreductase (isomerizing), EC 1.1.1.86, 5.4.99.3
   2-Aceto-2-hydroxybutanoate <-> (R)-3-Hydroxy-3-methyl-2-oxopentanoate  (cytosol)
   Genes: ppt:PPS_4521

13. L-Isoleucine:NAD+ oxidoreductase(deaminating), EC 1.4.1.9
   L-Isoleucine + H2O + NAD <-> 3MOP + NADH + NH3 + H+  (cytosol)
   Genes: ppuh:B479_22345

14. (R)-2-Methylmalate Hydro-Lyase, EC 4.2.1.35
   D-Citramalate <-> H2O + Citraconate  (cytosol)
   Genes: psv:PVLB_07325 or ppu:PP_1985

15. 2-methylmaleate hydratase
   Citraconate + H2O <-> D-erythro-3-Methylmalate  (cytosol)
   Genes: psv:PVLB_07325 or ppu:PP_1985

16. (2R,3S)-3-methylmalate:NAD+ oxidoreductase, EC 1.1.1.85
   D-erythro-3-Methylmalate + NAD -> NADH + CO2 + 2-Oxobutyrate  (cytosol)
   Genes: ppw:PputW619_1551

17. Acetolactate Synthase, EC 2.2.1.6
   Pyruvate + H+ + 2-Oxobutyrate <-> CO2 + 2-Aceto-2-hydroxybutanoate  (cytosol)
   Genes: ppg:PputGB1_4678 or ppu:PP_4679 or rub:GBA63_11955 or psv:PVLB_05770 or ppw:PputW619_1035

18. Dihydroxy-Acid Dehydratase, EC 4.2.1.9
   2,3-Dihydroxy-3-methylvalerate -> H2O + 3MOP  (cytosol)
   Genes: ppu:PP_5128